Glycolysis in Eremothecium gossypii ATCC 10895

Class: Carbohydrate degradation. Proteins placed by automatic annotation (unreviewed entries).

Sub-pathway: D-glyceraldehyde 3-phosphate and glycerone phosphate from D-glucose
Step 1 of 4: hexokinase (EC 2.7.1.1). Genes: AGOS_AFR279C (Q753N3)
  a D-hexose + ATP = a D-hexose 6-phosphate + ADP + H(+) [RHEA:22740]
  D-fructose + ATP = D-fructose 6-phosphate + ADP + H(+) [RHEA:16125]
Step 3 of 4: 6-phosphofructokinase (EC 2.7.1.11). Genes: AGOS_AFL185W (Q755Q5), AGOS_AEL208W (Q758H0)
  beta-D-fructose 6-phosphate + ATP = beta-D-fructose 1,6-bisphosphate + ADP + H(+) [RHEA:16109]
Step 4 of 4: fructose-bisphosphate aldolase (EC 4.1.2.13). Genes: AGOS_ABR068C (Q75DF8)
  beta-D-fructose 1,6-bisphosphate = D-glyceraldehyde 3-phosphate + dihydroxyacetone phosphate [RHEA:14729]

Sub-pathway: pyruvate from D-glyceraldehyde 3-phosphate
Step 3 of 5: phosphoglycerate mutase (2,3-diphosphoglycerate-dependent) (EC 5.4.2.11); phosphoglycerate mutase (2,3-diphosphoglycerate-independent) (EC 5.4.2.12). Genes: AGOS_AER228C (Q756M6), AGOS_ACR056W (Q75C60)
  (2R)-2-phosphoglycerate = (2R)-3-phosphoglycerate [RHEA:15901]

Not placed at a step:
Other members. Genes: AGOS_AFR716C (Q751V9), AGOS_AER143W (Q756V8)
